Pathway: Longevity regulating pathway - multiple species - Labeo rohita (rohu)
KEGG pathway lroh04213
Organism: Labeo rohita (rohu) (Eukaryotes > Animals > Fishes > Cypriniformes)
Derived from the reference map by orthology, which does not show that the pathway is active here.
Class: Organismal Systems > Aging

Interactions and regulation (reference wiring, genes placed by orthology):
  ins/insb/127163542 [INS] activates insrb/insra.
  insrb/insra activates irs1 group (irs1, irs4a, irs4b, irs2b, irs2a).
  irs1 group activates pik3cd group (pik3cd, pik3ca, pik3cb, pik3r1, pik3r3b, pik3r2, zgc:158659).
  pik3cd group activates Phosphatidylinositol-3,4,5-trisphosphate.
  Phosphatidylinositol-3,4,5-trisphosphate activates akt3b group (akt3b, akt2l, akt3a, akt1, akt2, 127151836 [AKT]).
  akt3b group activates adcy1b group (adcy1b, adcy1a, adcy2a, adcy2b, adcy3a, adcy5, adcy6a, adcy6b, adcy7, adcy8, adcy9a, adcy9b, 127182895 [ADCY3], si:ch211-132f19.7, si:dkey-206f10.1).
  akt3b group inhibits foxo1b group (foxo1b, foxo1a, foxo3a, foxo3b) by phosphorylation.
  akt3b group activates mtor/rptor/akt1s1 by phosphorylation.
  akt3b group indirectly activates prkaa1 group (prkaa1, prkaa2, prkab1b, prkab1a, prkab2, prkag2a, prkag1, prkag3b, prkag2b).
  adcy1b group activates 3',5'-Cyclic AMP.
  3',5'-Cyclic AMP activates prkacaa group (prkacaa, prkacab, prkacba, prkacbb).
  prkacaa group inhibits foxo1b group by phosphorylation.
  foxo1b group induces expression of sod2, cat and atg5.
  prkaa1 group inhibits mtor/rptor/akt1s1.
  mtor/rptor/akt1s1 activates rps6kb1a/rps6kb1b by phosphorylation.
  igf1 activates igf1rb/igf1ra.
  igf1rb/igf1ra activates hrasa group (hrasa, hrasb, kras, nras, zgc:55558).
  hrasa group activates pik3cd group.
  ins group (ins, insb, igf1, 127163542 [INS]) activates igf1rb/igf1ra.
  igf1rb/igf1ra activates irs1 and pik3cd group.
  irs1 activates pik3cd group.
  akt3b group inhibits foxo3a/foxo3b by phosphorylation.
  akt3b group activates mtor/rptor by phosphorylation.
  foxo3a/foxo3b induces expression of sod2/sod1 and hspa1b group (hspa1b, hspa8, hsc70, hspa8b, cryabb, cryaba, 127158896 [HSPA1_6_8], 127158906 [HSPA1_6_8], 127163081 [HSPA1_6_8], 127163131 [HSPA1_6_8]).
  mtor/rptor activates rps6kb1a/rps6kb1b by phosphorylation.
  mtor/rptor inhibits eif4ebp2.
  eif4ebp2 induces expression of sod2/sod1 and hspa1b group.
  sirt1 activates foxo1b group.
  prkaa1 group inhibits mtor/rptor.
  hdac1 indirectly inhibits sirt1.
  insrb/insra activates irs1 and pik3ca group (pik3cd, pik3ca, pik3cb, zgc:158659).
  irs1 activates pik3ca group.
  pik3ca group activates Phosphatidylinositol-3,4,5-trisphosphate.
  rps6kb1a/rps6kb1b inhibits foxa2.
  foxa2 induces expression of sod2 and cat.
  foxo3a/foxo3b induces expression of sod2 and cat.
  sirt1 activates foxo3a/foxo3b.

Genes:
  pik3cd (127154480): phosphatidylinositol 4,5-bisphosphate 3-kinase catalytic subunit delta isoform [K00922; EC 2.7.1.153]
  zgc:158659 (127162255): phosphatidylinositol 4,5-bisphosphate 3-kinase catalytic subunit alpha isoform [K00922; EC 2.7.1.153]
  pik3ca (127172737): phosphatidylinositol 4,5-bisphosphate 3-kinase catalytic subunit alpha isoform [K00922; EC 2.7.1.153]
  pik3cb (127177108): LOW QUALITY PROTEIN: phosphatidylinositol 4,5-bisphosphate 3-kinase catalytic subunit beta isoform [K00922; EC 2.7.1.153]
  pik3r1 (127164849): LOW QUALITY PROTEIN: phosphatidylinositol 3-kinase regulatory subunit alpha [K02649]
  pik3r3b (127166520): phosphoinositide-3-kinase, regulatory subunit 3b (gamma) isoform X1 [K02649]
  pik3r2 (127176088): phosphatidylinositol 3-kinase regulatory subunit beta [K02649]
  hrasa (127156808): HRas proto-oncogene, GTPase a [K02833]
  hrasb (127168650): HRas proto-oncogene, GTPase b [K02833]
  127158896: heat shock 70 kDa protein [K03283]
  127158906: heat shock 70 kDa protein 1 [K03283]
  127163081: heat shock 70 kDa protein-like [K03283]
  127163131: LOW QUALITY PROTEIN: heat shock 70 kDa protein-like [K03283]
  hspa1b (127169183): LOW QUALITY PROTEIN: heat shock 70 kDa protein-like [K03283]
  hspa8 (127171678): heat shock cognate 71 kDa protein [K03283]
  hsc70 (127177124): heat shock cognate 71 kDa protein [K03283]
  hspa8b (127177156): heat shock protein family A (Hsp70) member 8b [K03283]
  clpb (127177624): ATP-dependent Clp protease ATP-binding subunit ClpB [K03695]
  cat (127156393): catalase [K03781; EC 1.11.1.6]
  prkacaa (127159391): protein kinase, cAMP-dependent, catalytic, alpha, genome duplicate a isoform X1 [K04345; EC 2.7.11.11]
  prkacab (127168154): cAMP-dependent protein kinase catalytic subunit alpha [K04345; EC 2.7.11.11]
  prkacba (127172869): protein kinase, cAMP-dependent, catalytic, beta a [K04345; EC 2.7.11.11]
  prkacbb (127180703): protein kinase, cAMP-dependent, catalytic, beta b isoform X1 [K04345; EC 2.7.11.11]
  127151836: RAC-alpha serine/threonine-protein kinase-like [K04456; EC 2.7.11.1]
  akt3b (127168081): RAC-gamma serine/threonine-protein kinase [K04456; EC 2.7.11.1]
  akt2l (127171830): v-akt murine thymoma viral oncogene homolog 2, like [K04456; EC 2.7.11.1]
  akt3a (127174741): RAC-gamma serine/threonine-protein kinase [K04456; EC 2.7.11.1]
  akt1 (127179883): RAC-alpha serine/threonine-protein kinase [K04456; EC 2.7.11.1]
  akt2 (127180526): RAC-beta serine/threonine-protein kinase [K04456; EC 2.7.11.1]
  127163542: insulin [K04526]
  ins (127164980): insulin [K04526]
  insb (127176089): preproinsulin b [K04526]
  insrb (127153917): insulin receptor b [K04527; EC 2.7.10.1]
  insra (127175297): insulin receptor a [K04527; EC 2.7.10.1]
  sod2 (127183450): superoxide dismutase, Fe-Mn family [K04564; EC 1.15.1.1]
  sod1 (127172548): superoxide dismutase, Cu-Zn family [K04565; EC 1.15.1.1]
  rps6kb1a (127171970): ribosomal protein S6 kinase beta-1 [K04688; EC 2.7.11.1]
  rps6kb1b (127177545): ribosomal protein S6 kinase beta-1 [K04688; EC 2.7.11.1]
  igf1rb (127167905): LOW QUALITY PROTEIN: insulin-like growth factor 1b receptor [K05087; EC 2.7.10.1]
  igf1ra (127180463): insulin-like growth factor 1a receptor [K05087; EC 2.7.10.1]
  igf1 (127164105): insulin-like growth factor I isoform X1 [K05459]
  hdac1 (127182133): histone deacetylase 1 isoform X1 [K06067; EC 3.5.1.98]
  irs4a (127152685): insulin receptor substrate 2 [K07187]
  irs4b (127168883): insulin receptor substrate 2 [K07187]
  irs2b (127170612): insulin receptor substrate 2 [K07187]
  irs2a (127180721): insulin receptor substrate 2 [K07187]
  prkaa1 (127165465): 5'-AMP-activated protein kinase catalytic subunit alpha-1 [K07198; EC 2.7.11.31]
  prkaa2 (127183069): 5'-AMP-activated protein kinase catalytic subunit alpha-2 [K07198; EC 2.7.11.31]
  prkab1b (127169579): 5'-AMP-activated protein kinase, regulatory beta subunit [K07199]
  prkab1a (127172104): 5'-AMP-activated protein kinase, regulatory beta subunit [K07199]
  prkab2 (127183332): 5'-AMP-activated protein kinase, regulatory beta subunit [K07199]
  prkag2a (127155504): 5'-AMP-activated protein kinase, regulatory gamma subunit [K07200]
  prkag1 (127166593): 5'-AMP-activated protein kinase, regulatory gamma subunit [K07200]
  prkag3b (127170529): 5'-AMP-activated protein kinase, regulatory gamma subunit [K07200]
  prkag2b (127182742): 5'-AMP-activated protein kinase, regulatory gamma subunit [K07200]
  foxo1b (127172193): forkhead box protein O1-B [K07201]
  foxo1a (127177238): forkhead box protein O1-A isoform X1 [K07201]
  mtor (127169200): serine/threonine-protein kinase mTOR [K07203; EC 2.7.11.1]
  rptor (127166521): regulatory-associated protein of mTOR isoform X1 [K07204]
  kras (127156990): GTPase KRas isoform X1 [K07827]
  zgc:55558 (127160738): GTPase KRas [K07827]
  nras (127169998): GTPase NRas [K07828]
  foxa2 (127179989): forkhead box protein A2 [K08035]
  adcy1b (127173117): adenylate cyclase type 1b isoform X1 [K08041; EC 4.6.1.1]
  adcy1a (127183422): adenylate cyclase type 1 isoform X1 [K08041; EC 4.6.1.1]
  adcy2a (127179109): adenylate cyclase type 2 isoform X1 [K08042; EC 4.6.1.1]
  adcy2b (127181325): adenylate cyclase type 2b isoform X1 [K08042; EC 4.6.1.1]
  adcy3a (127178345): adenylate cyclase type 3 isoform X1 [K08043; EC 4.6.1.1]
  127182895: adenylate cyclase type 3-like [K08043; EC 4.6.1.1]
  adcy5 (127170903): adenylate cyclase type 5 isoform X1 [K08045; EC 4.6.1.1]
  adcy6a (127154638): adenylate cyclase type 6 [K08046; EC 4.6.1.1]
  adcy6b (127154831): adenylate cyclase type 6 [K08046; EC 4.6.1.1]
  adcy7 (127167860): adenylate cyclase type 7 [K08047; EC 4.6.1.1]
  adcy8 (127175788): adenylate cyclase type 8 [K08048; EC 4.6.1.1]
  si:ch211-132f19.7 (127179900): adenylate cyclase type 8 [K08048; EC 4.6.1.1]
  si:dkey-206f10.1 (127182519): adenylate cyclase type 8 [K08048; EC 4.6.1.1]
  adcy9a (127153464): adenylate cyclase type 9 [K08049; EC 4.6.1.1]
  adcy9b (127161786): adenylate cyclase type 9 [K08049; EC 4.6.1.1]
  atg5 (127178571): autophagy protein 5 [K08339]
  foxo3a (127179830): forkhead box protein O3a [K09408]
  foxo3b (127182807): forkhead box protein O3B [K09408]
  cryabb (127164991): crystallin, alpha B, b [K09542]
  cryaba (127176857): crystallin, alpha B, a [K09542]
  sirt1 (127175514): NAD-dependent protein deacetylase sirtuin-1 [K11411; EC 2.3.1.286]
  irs1 (127177122): insulin receptor substrate 1 [K16172]
  akt1s1 (127163174): uncharacterized protein akt1s1 isoform X1 [K16184]
  eif4ebp2 (127175306): eukaryotic translation initiation factor 4E binding protein 2 [K18644]
